A KEGG organism pathway
Organism: Manis javanica (Malayan pangolin) (Eukaryotes > Animals > Mammals > Pholidota)
The steps and any description are KEGG's general ones. This genome's genes are matched to them by orthology.

## Interactions and regulation (reference wiring, genes placed by orthology)
* FABP2 binds Fatty acid.
* FABP1 binds Fatty acid.

## Genes
* ACAT1 (108388483): acetyl-CoA acetyltransferase, mitochondrial isoform X1 [K00626; EC 2.3.1.9]
* ACAT2 (108400571): acetyl-CoA acetyltransferase, cytosolic [K00626; EC 2.3.1.9]
* PLA2G3 (108386410): group 3 secretory phospholipase A2 isoform X1 [K01047; EC 3.1.1.4]
* 108387961: group XIIA secretory phospholipase A2-like [K01047; EC 3.1.1.4]
* PLA2G12B (108394929): group XIIB secretory phospholipase A2-like protein isoform X1 [K01047; EC 3.1.1.4]
* PLA2G12A (108397534): group XIIA secretory phospholipase A2 [K01047; EC 3.1.1.4]
* PLA2G1B (108397693): phospholipase A2 [K01047; EC 3.1.1.4]
* PLA2G2F (108398626): group IIF secretory phospholipase A2 isoform X1 [K01047; EC 3.1.1.4]
* PLA2G2D (108398628): group IID secretory phospholipase A2 isoform X2 [K01047; EC 3.1.1.4]
* PLA2G5 (108398633): secretory phospholipase A2 [K01047; EC 3.1.1.4]
* PLA2G2C (108398634): putative inactive group IIC secretory phospholipase A2 [K01047; EC 3.1.1.4]
* PLA2G2E (108406034): group IIE secretory phospholipase A2 isoform X2 [K01047; EC 3.1.1.4]
* PLPP1 (108384186): phospholipid phosphatase 1 isoform X2 [K01080; EC 3.1.3.4, 3.1.3.113, 3.1.3.114, 3.1.3.115]
* PLPP2 (108391746): phospholipid phosphatase 2 isoform X4 [K01080; EC 3.1.3.4, 3.1.3.113, 3.1.3.114, 3.1.3.115]
* PLPP3 (108391870): phospholipid phosphatase 3 [K01080; EC 3.1.3.4, 3.1.3.113, 3.1.3.114, 3.1.3.115]
* ABCA1 (108409431): phospholipid-transporting ATPase ABCA1 isoform X1 [K05641]
* ABCG5 (108384107): ATP-binding cassette sub-family G member 5 isoform X1 [K05683]
* ABCG8 (108384106): ATP-binding cassette sub-family G member 8 isoform X1 [K05684]
* CD36 (108407748): platelet glycoprotein 4 isoform X1 [K06259]
* SLC27A4 (108384697): long-chain fatty acid transport protein 4 isoform X2 [K08745; EC 6.2.1.-]
* SLC27A1 (108386559): long-chain fatty acid transport protein 1 isoform X1 [K08745; EC 6.2.1.-]
* FABP1 (108404572): fatty acid-binding protein, liver [K08750]
* FABP2 (108388054): fatty acid-binding protein, intestinal [K08751]
* APOA1 (108393363): apolipoprotein A-I [K08757]
* APOA4 (108393362): apolipoprotein A-IV [K08760]
* DGAT1 (108399471): diacylglycerol O-acyltransferase 1 isoform X1 [K11155; EC 2.3.1.20, 2.3.1.75, 2.3.1.76]
* DGAT2 (108404469): diacylglycerol O-acyltransferase 2 isoform X2 [K11160; EC 2.3.1.20, 2.3.1.75]
* CEL (108388218): bile salt-activated lipase [K12298; EC 3.1.1.3, 3.1.1.13]
* AGPAT1 (108393797): 1-acyl-sn-glycerol-3-phosphate acyltransferase alpha isoform X1 [K13509; EC 2.3.1.51]
* AGPAT2 (108407183): 1-acyl-sn-glycerol-3-phosphate acyltransferase beta [K13509; EC 2.3.1.51]
* SCARB1 (108391487): scavenger receptor class B member 1 isoform X1 [K13885]
* PNLIP (108406332): pancreatic triacylglycerol lipase [K14073; EC 3.1.1.3]
* PNLIPRP1 (108406334): inactive pancreatic lipase-related protein 1 [K14074; EC 3.1.1.3]
* 108406333: pancreatic lipase-related protein 2-like [K14075; EC 3.1.1.3]
* LIPF (108394172): gastric triacylglycerol lipase [K14452; EC 3.1.1.3]
* GOT2 (108390314): aspartate aminotransferase, mitochondrial [K14455; EC 2.6.1.1]
* MOGAT2 (108404468): 2-acylglycerol O-acyltransferase 2 [K14457; EC 2.3.1.22]
* NPC1L1 (108395962): Niemann-Pick C1-like protein 1 [K14461]
* APOB (108407343): apolipoprotein B-100 [K14462]
* MTTP (108410054): microsomal triglyceride transfer protein large subunit [K14463]

This pathway is Fat digestion and absorption - Manis javanica (Malayan pangolin).
KEGG pathway mjv04975
Class: Organismal Systems > Digestive system
